OBART09G20380 targets (part 5 of 6)
Oryza barthii, PlantRegMap

Method: promoter scan with the factor's binding motif, no further support

Genes with the motif in their promoter, continued:
OBART07G17560, OBART07G17570, OBART07G17590, OBART07G17630, OBART07G17660, OBART07G17670, OBART07G17720, OBART07G17750, OBART07G17770, OBART07G17860, OBART07G17870, OBART07G17910, OBART07G18000, OBART07G18020, OBART07G18030, OBART07G18060, OBART07G18070, OBART07G18110, OBART07G18120, OBART07G18140, OBART07G18230, OBART07G18250, OBART07G18270, OBART07G18290, OBART07G18330,
OBART07G18390, OBART07G18460, OBART07G18480, OBART07G18510, OBART07G18540, OBART07G18570, OBART07G18580, OBART07G18590, OBART07G18640, OBART07G18660, OBART07G18800, OBART07G18830, OBART07G18940, OBART07G18970, OBART07G18990, OBART07G19040, OBART07G19100, OBART07G19130, OBART07G19160, OBART07G19170, OBART07G19180, OBART07G19190, OBART07G19200, OBART07G19220, OBART07G19250,
OBART07G19300, OBART07G19340, OBART07G19390, OBART07G19470, OBART07G19480, OBART07G19500, OBART07G19550, OBART07G19570, OBART07G19580, OBART07G19610, OBART07G19620, OBART07G19690, OBART07G19730, OBART07G19740, OBART07G19780, OBART07G19820, OBART07G19870, OBART07G19930, OBART07G19940, OBART07G19950, OBART07G19960, OBART07G19970, OBART07G19980, OBART07G20020, OBART07G20070,
OBART07G20100, OBART07G20170, OBART07G20190, OBART07G20210, OBART07G20220, OBART07G20290, OBART07G20300, OBART07G20320, OBART07G20330, OBART07G20340, OBART07G20370, OBART07G20400, OBART07G20410, OBART07G20420, OBART07G20440, OBART07G20470, OBART07G20510, OBART07G20530, OBART07G20570, OBART07G20580, OBART07G20660, OBART07G20700, OBART07G20720, OBART07G20740, OBART07G20750,
OBART07G20780, OBART07G20820, OBART07G20850, OBART07G20880, OBART07G20910, OBART07G20920, OBART07G20930, OBART07G20940, OBART07G20960, OBART07G21000, OBART07G21020, OBART07G21030, OBART07G21040, OBART07G21070, OBART07G21100, OBART07G21110, OBART07G21120, OBART07G21170, OBART07G21180, OBART07G21260, OBART07G21290, OBART07G21300, OBART07G21320, OBART07G21330, OBART07G21340,
OBART07G21370, OBART07G21400, OBART07G21440, OBART07G21490, OBART07G21540, OBART07G21550, OBART07G21580, OBART07G21590, OBART07G21600, OBART07G21610, OBART07G21630, OBART07G21640, OBART07G21650, OBART07G21660, OBART07G21670, OBART07G21690, OBART07G21710, OBART07G21750, OBART07G21770, OBART07G21790, OBART07G21800, OBART07G21820, OBART07G21880, OBART07G21890, OBART07G21900,
OBART07G21910, OBART07G21920, OBART07G21940, OBART07G21990, OBART07G22020, OBART07G22040, OBART07G22050, OBART07G22060, OBART07G22120, OBART07G22150, OBART07G22160, OBART07G22170, OBART07G22220, OBART07G22250, OBART07G22270, OBART07G22280, OBART07G22290, OBART07G22310, OBART07G22330, OBART07G22340, OBART07G22350, OBART07G22440, OBART07G22450, OBART07G22480, OBART07G22510,
OBART07G22540, OBART07G22570, OBART07G22610, OBART07G22650, OBART07G22660, OBART07G22690, OBART07G22700, OBART07G22710, OBART07G22800, OBART07G22830, OBART07G22840, OBART07G22880, OBART07G22890, OBART07G22900, OBART07G22950, OBART07G22990, OBART07G23000, OBART07G23040, OBART07G23100, OBART07G23120, OBART07G23130, OBART07G23150, OBART07G23170, OBART07G23190, OBART07G23200,
OBART07G23240, OBART07G23280, OBART07G23310, OBART07G23320, OBART07G23330, OBART07G23370, OBART07G23430, OBART07G23440, OBART07G23460, OBART07G23470, OBART07G23530, OBART07G23550, OBART07G23570, OBART07G23580, OBART07G23590, OBART07G23610, OBART07G23670, OBART07G23680, OBART07G23740, OBART07G23800, OBART07G23810, OBART07G23830, OBART07G23850, OBART07G23860, OBART07G23880,
OBART07G23900, OBART07G23930, OBART07G23940, OBART07G23970, OBART07G24000, OBART07G24010, OBART07G24040, OBART07G24050, OBART07G24060, OBART07G24070, OBART07G24080, OBART07G24100, OBART07G24140, OBART07G24160, OBART07G24170, OBART07G24190, OBART07G24200, OBART07G24210, OBART07G24220, OBART07G24230, OBART07G24250, OBART07G24260, OBART07G24270, OBART07G24290, OBART07G24300,
OBART07G24320, OBART07G24330, OBART07G24340, OBART07G24350, OBART07G24360, OBART07G24370, OBART07G24410, OBART07G24420, OBART07G24460, OBART07G24470, OBART07G24530, OBART07G24580, OBART07G24630, OBART07G24770, OBART07G24780, OBART07G24810, OBART07G24820, OBART07G24830, OBART07G24900, OBART07G24910, OBART07G25030, OBART07G25060, OBART07G25070, OBART07G25100, OBART07G25120,
OBART07G25130, OBART07G25140, OBART07G25180, OBART07G25210, OBART07G25220, OBART07G25230, OBART07G25290, OBART07G25300, OBART07G25310, OBART07G25350, OBART07G25360, OBART07G25370, OBART07G25380, OBART07G25390, OBART07G25420, OBART07G25440, OBART07G25460, OBART07G25490, OBART07G25500, OBART07G25520, OBART07G25600, OBART07G25660, OBART07G25710, OBART07G25720, OBART07G25730,
OBART07G25740, OBART07G25750, OBART07G25770, OBART07G25790, OBART07G25800, OBART07G25820, OBART07G25860, OBART07G25870, OBART07G25900, OBART07G25910, OBART07G25990, OBART07G26060, OBART07G26100, OBART07G26110, OBART07G26150, OBART07G26160, OBART07G26200, OBART07G26280, OBART07G26300, OBART07G26380, OBART07G26390, OBART07G26400, OBART07G26420, OBART07G26430, OBART07G26460,
OBART07G26470, OBART07G26490, OBART07G26500, OBART07G26550, OBART07G26570, OBART07G26590, OBART07G26620, OBART07G26680, OBART07G26700, OBART07G26720, OBART07G26770, OBART07G26910, OBART07G26950, OBART07G26990, OBART07G27000, OBART07G27050, OBART07G27100, OBART07G27160, OBART07G27210, OBART07G27230, OBART07G27240, OBART07G27260, OBART07G27270, OBART07G27300, OBART07G27330,
OBART07G27360, OBART07G27440, OBART07G27530, OBART08G00060, OBART08G00100, OBART08G00110, OBART08G00160, OBART08G00180, OBART08G00200, OBART08G00220, OBART08G00230, OBART08G00240, OBART08G00270, OBART08G00340, OBART08G00380, OBART08G00490, OBART08G00520, OBART08G00550, OBART08G00560, OBART08G00570, OBART08G00580, OBART08G00590, OBART08G00600, OBART08G00670, OBART08G00720,
OBART08G00730, OBART08G00750, OBART08G00780, OBART08G00800, OBART08G00820, OBART08G00850, OBART08G00880, OBART08G00890, OBART08G00900, OBART08G00910, OBART08G00940, OBART08G00950, OBART08G00980, OBART08G00990, OBART08G01000, OBART08G01030, OBART08G01040, OBART08G01050, OBART08G01130, OBART08G01160, OBART08G01170, OBART08G01210, OBART08G01240, OBART08G01280, OBART08G01290,
OBART08G01300, OBART08G01310, OBART08G01340, OBART08G01380, OBART08G01440, OBART08G01520, OBART08G01530, OBART08G01590, OBART08G01610, OBART08G01730, OBART08G01780, OBART08G01790, OBART08G01830, OBART08G01850, OBART08G01880, OBART08G01890, OBART08G01900, OBART08G01920, OBART08G01940, OBART08G01990, OBART08G02000, OBART08G02010, OBART08G02020, OBART08G02030, OBART08G02050,
OBART08G02080, OBART08G02120, OBART08G02170, OBART08G02180, OBART08G02210, OBART08G02250, OBART08G02260, OBART08G02270, OBART08G02290, OBART08G02310, OBART08G02330, OBART08G02360, OBART08G02440, OBART08G02590, OBART08G02600, OBART08G02630, OBART08G02680, OBART08G02720, OBART08G02740, OBART08G02750, OBART08G02790, OBART08G02800, OBART08G02910, OBART08G03000, OBART08G03010,
OBART08G03030, OBART08G03040, OBART08G03070, OBART08G03090, OBART08G03110, OBART08G03160, OBART08G03180, OBART08G03190, OBART08G03220, OBART08G03230, OBART08G03240, OBART08G03270, OBART08G03300, OBART08G03320, OBART08G03330, OBART08G03380, OBART08G03390, OBART08G03400, OBART08G03410, OBART08G03430, OBART08G03450, OBART08G03470, OBART08G03490, OBART08G03500, OBART08G03510,
OBART08G03530, OBART08G03600, OBART08G03610, OBART08G03630, OBART08G03640, OBART08G03660, OBART08G03750, OBART08G03780, OBART08G03800, OBART08G03820, OBART08G03830, OBART08G03850, OBART08G03880, OBART08G03900, OBART08G03950, OBART08G03960, OBART08G03980, OBART08G03990, OBART08G04010, OBART08G04060, OBART08G04070, OBART08G04110, OBART08G04120, OBART08G04160, OBART08G04200,
OBART08G04210, OBART08G04310, OBART08G04340, OBART08G04360, OBART08G04410, OBART08G04430, OBART08G04480, OBART08G04520, OBART08G04540, OBART08G04560, OBART08G04570, OBART08G04580, OBART08G04590, OBART08G04620, OBART08G04650, OBART08G04670, OBART08G04700, OBART08G04760, OBART08G04800, OBART08G04810, OBART08G04820, OBART08G04870, OBART08G04890, OBART08G04910, OBART08G04920,
OBART08G04940, OBART08G04950, OBART08G04960, OBART08G05060, OBART08G05070, OBART08G05110, OBART08G05130, OBART08G05240, OBART08G05250, OBART08G05260, OBART08G05270, OBART08G05300, OBART08G05350, OBART08G05360, OBART08G05400, OBART08G05420, OBART08G05430, OBART08G05450, OBART08G05530, OBART08G05540, OBART08G05570, OBART08G05600, OBART08G05620, OBART08G05700, OBART08G05740,
OBART08G05790, OBART08G05800, OBART08G05810, OBART08G05820, OBART08G05860, OBART08G05910, OBART08G05960, OBART08G05980, OBART08G06040, OBART08G06060, OBART08G06070, OBART08G06090, OBART08G06220, OBART08G06260, OBART08G06320, OBART08G06400, OBART08G06560, OBART08G06610, OBART08G06620, OBART08G06680, OBART08G06690, OBART08G06720, OBART08G06750, OBART08G06850, OBART08G06860,
OBART08G06880, OBART08G06920, OBART08G06940, OBART08G06960, OBART08G07010, OBART08G07060, OBART08G07090, OBART08G07110, OBART08G07140, OBART08G07200, OBART08G07220, OBART08G07240, OBART08G07270, OBART08G07280, OBART08G07290, OBART08G07340, OBART08G07350, OBART08G07360, OBART08G07410, OBART08G07420, OBART08G07530, OBART08G07590, OBART08G07610, OBART08G07650, OBART08G07670,
OBART08G07690, OBART08G07700, OBART08G07750, OBART08G07760, OBART08G07780, OBART08G07810, OBART08G07910, OBART08G07990, OBART08G08040, OBART08G08050, OBART08G08080, OBART08G08170, OBART08G08210, OBART08G08270, OBART08G08280, OBART08G08310, OBART08G08320, OBART08G08390, OBART08G08410, OBART08G08460, OBART08G08470, OBART08G08490, OBART08G08500, OBART08G08510, OBART08G08530,
OBART08G08540, OBART08G08550, OBART08G08570, OBART08G08630, OBART08G08650, OBART08G08770, OBART08G08780, OBART08G08820, OBART08G08830, OBART08G08870, OBART08G08950, OBART08G08990, OBART08G09080, OBART08G09160, OBART08G09180, OBART08G09240, OBART08G09310, OBART08G09330, OBART08G09340, OBART08G09360, OBART08G09380, OBART08G09420, OBART08G09440, OBART08G09450, OBART08G09460,
OBART08G09500, OBART08G09510, OBART08G09520, OBART08G09550, OBART08G09580, OBART08G09610, OBART08G09640, OBART08G09730, OBART08G09740, OBART08G09750, OBART08G09790, OBART08G09830, OBART08G09850, OBART08G09950, OBART08G09990, OBART08G10030, OBART08G10050, OBART08G10070, OBART08G10180, OBART08G10190, OBART08G10280, OBART08G10290, OBART08G10370, OBART08G10380, OBART08G10440,
OBART08G10480, OBART08G10510, OBART08G10610, OBART08G10620, OBART08G10650, OBART08G10690, OBART08G10700, OBART08G10710, OBART08G10780, OBART08G10790, OBART08G10870, OBART08G11030, OBART08G11060, OBART08G11110, OBART08G11140, OBART08G11150, OBART08G11160, OBART08G11190, OBART08G11330, OBART08G11350, OBART08G11360, OBART08G11460, OBART08G11470, OBART08G11570, OBART08G11580,
OBART08G11600, OBART08G11620, OBART08G11630, OBART08G11730, OBART08G11850, OBART08G11860, OBART08G12030, OBART08G12040, OBART08G12200, OBART08G12240, OBART08G12250, OBART08G12280, OBART08G12310, OBART08G12340, OBART08G12370, OBART08G12390, OBART08G12450, OBART08G12460, OBART08G12510, OBART08G12620, OBART08G12650, OBART08G12790, OBART08G12800, OBART08G12830, OBART08G12840,
OBART08G13010, OBART08G13080, OBART08G13140, OBART08G13170, OBART08G13210, OBART08G13320, OBART08G13410, OBART08G13450, OBART08G13490, OBART08G13500, OBART08G13670, OBART08G13720, OBART08G13740, OBART08G13770, OBART08G13780, OBART08G13790, OBART08G13860, OBART08G13910, OBART08G13940, OBART08G13950, OBART08G13960, OBART08G14000, OBART08G14040, OBART08G14060, OBART08G14100,
OBART08G14150, OBART08G14160, OBART08G14190, OBART08G14210, OBART08G14240, OBART08G14250, OBART08G14280, OBART08G14290, OBART08G14360, OBART08G14400, OBART08G14410, OBART08G14460, OBART08G14530, OBART08G14560, OBART08G14590, OBART08G14600, OBART08G14610, OBART08G14630, OBART08G14670, OBART08G14760, OBART08G14790, OBART08G14800, OBART08G14810, OBART08G14820, OBART08G14830,
OBART08G14840, OBART08G14860, OBART08G14870, OBART08G14880, OBART08G14890, OBART08G14900, OBART08G14920, OBART08G14980, OBART08G15000, OBART08G15010, OBART08G15020, OBART08G15040, OBART08G15070, OBART08G15130, OBART08G15210, OBART08G15240, OBART08G15250, OBART08G15290, OBART08G15300, OBART08G15320, OBART08G15350, OBART08G15410, OBART08G15430, OBART08G15450, OBART08G15460,
OBART08G15490, OBART08G15560, OBART08G15590, OBART08G15600, OBART08G15640, OBART08G15650, OBART08G15690, OBART08G15720, OBART08G15730, OBART08G15750, OBART08G15760, OBART08G15790, OBART08G15820, OBART08G15860, OBART08G15870, OBART08G15890, OBART08G15940, OBART08G15950, OBART08G15990, OBART08G16000, OBART08G16040, OBART08G16050, OBART08G16060, OBART08G16070, OBART08G16110,
OBART08G16130, OBART08G16140, OBART08G16150, OBART08G16170, OBART08G16190, OBART08G16200, OBART08G16220, OBART08G16260, OBART08G16390, OBART08G16440, OBART08G16470, OBART08G16500, OBART08G16520, OBART08G16530, OBART08G16570, OBART08G16610, OBART08G16690, OBART08G16730, OBART08G16740, OBART08G16780, OBART08G16800, OBART08G16820, OBART08G16840, OBART08G16860, OBART08G16870,
OBART08G16880, OBART08G16920, OBART08G16930, OBART08G16950, OBART08G16980, OBART08G17040, OBART08G17050, OBART08G17070, OBART08G17140, OBART08G17160, OBART08G17170, OBART08G17220, OBART08G17280, OBART08G17290, OBART08G17300, OBART08G17310, OBART08G17330, OBART08G17340, OBART08G17350, OBART08G17360, OBART08G17410, OBART08G17430, OBART08G17460, OBART08G17480, OBART08G17490,
OBART08G17500, OBART08G17520, OBART08G17590, OBART08G17620, OBART08G17680, OBART08G17690, OBART08G17700, OBART08G17710, OBART08G17750, OBART08G17760, OBART08G17780, OBART08G17800, OBART08G17810, OBART08G17850, OBART08G17910, OBART08G17940, OBART08G17950, OBART08G17960, OBART08G17970, OBART08G18000, OBART08G18030, OBART08G18040, OBART08G18060, OBART08G18070, OBART08G18080,
OBART08G18090, OBART08G18130, OBART08G18150, OBART08G18160, OBART08G18170, OBART08G18180, OBART08G18250, OBART08G18290, OBART08G18340, OBART08G18360, OBART08G18400, OBART08G18410, OBART08G18430, OBART08G18480, OBART08G18570, OBART08G18600, OBART08G18630, OBART08G18650, OBART08G18660, OBART08G18690, OBART08G18770, OBART08G18780, OBART08G18830, OBART08G18860, OBART08G18870,
OBART08G18910, OBART08G18920, OBART08G18990, OBART08G19050, OBART08G19090, OBART08G19130, OBART08G19140, OBART08G19150, OBART08G19190, OBART08G19220, OBART08G19260, OBART08G19380, OBART08G19390, OBART08G19410, OBART08G19440, OBART08G19460, OBART08G19470, OBART08G19480, OBART08G19550, OBART08G19580, OBART08G19590, OBART08G19650, OBART08G19660, OBART08G19680, OBART08G19770,
OBART08G19780, OBART08G19800, OBART08G19820, OBART08G19850, OBART08G19860, OBART08G19910, OBART08G19940, OBART08G20000, OBART08G20010, OBART08G20070, OBART08G20090, OBART08G20100, OBART08G20110, OBART08G20120, OBART08G20150, OBART08G20180, OBART08G20190, OBART08G20210, OBART08G20220, OBART08G20240, OBART08G20250, OBART08G20290, OBART08G20300, OBART08G20320, OBART08G20430,
OBART08G20470, OBART08G20490, OBART08G20520, OBART08G20530, OBART08G20550, OBART08G20560, OBART08G20640, OBART08G20660, OBART08G20690, OBART08G20730, OBART08G20740, OBART08G20750, OBART08G20770, OBART08G20780, OBART08G20800, OBART08G20810, OBART08G20820, OBART08G20890, OBART08G20920, OBART08G20950, OBART08G20970, OBART08G21010, OBART08G21020, OBART08G21030, OBART08G21050,
OBART08G21070, OBART08G21110, OBART08G21130, OBART08G21150, OBART08G21160, OBART08G21180, OBART08G21220, OBART08G21290, OBART08G21300, OBART08G21310, OBART08G21340, OBART08G21360, OBART08G21380, OBART08G21430, OBART08G21440, OBART08G21470, OBART08G21490, OBART08G21530, OBART08G21540, OBART08G21600, OBART08G21610, OBART08G21640, OBART08G21700, OBART08G21750, OBART08G21770,
OBART08G21780, OBART08G21790, OBART08G21800, OBART08G21830, OBART08G21890, OBART08G21910, OBART08G21930, OBART08G21940, OBART08G21950, OBART08G21960, OBART08G21970, OBART08G21990, OBART08G22020, OBART08G22070, OBART08G22080, OBART08G22100, OBART08G22130, OBART08G22150, OBART08G22190, OBART08G22230, OBART08G22240, OBART08G22280, OBART08G22320, OBART08G22340, OBART08G22350,
OBART08G22410, OBART08G22420, OBART08G22450, OBART08G22490, OBART08G22510, OBART08G22520, OBART08G22530, OBART08G22550, OBART08G22570, OBART08G22590, OBART08G22630, OBART08G22660, OBART08G22700, OBART08G22720, OBART08G22760, OBART08G22780, OBART08G22790, OBART08G22820, OBART08G22830, OBART08G22920, OBART08G23110, OBART08G23120, OBART08G23130, OBART08G23190, OBART08G23270,
OBART08G23290, OBART08G23310, OBART08G23320, OBART08G23350, OBART08G23360, OBART08G23460, OBART08G23470, OBART08G23510, OBART08G23520, OBART08G23560, OBART08G23630, OBART08G23640, OBART08G23670, OBART08G23690, OBART08G23710, OBART08G23800, OBART08G23830, OBART08G23840, OBART08G23880, OBART08G23890, OBART08G23900, OBART08G23920, OBART08G23960, OBART08G24020, OBART08G24030,
OBART08G24050, OBART08G24060, OBART08G24130, OBART09G00040, OBART09G00060, OBART09G00070, OBART09G00080, OBART09G00090, OBART09G00150, OBART09G00160, OBART09G00170, OBART09G00210, OBART09G00220, OBART09G00230, OBART09G00380, OBART09G00420, OBART09G00440, OBART09G00470, OBART09G00480, OBART09G00500, OBART09G00510, OBART09G00610, OBART09G00650, OBART09G00690, OBART09G00710,
OBART09G00730, OBART09G00740, OBART09G00760, OBART09G00770, OBART09G00870, OBART09G00920, OBART09G00970, OBART09G00990, OBART09G01000, OBART09G01040, OBART09G01050, OBART09G01110, OBART09G01120, OBART09G01150, OBART09G01240, OBART09G01260, OBART09G01270, OBART09G01350, OBART09G01410, OBART09G01420, OBART09G01430, OBART09G01440, OBART09G01480, OBART09G01490, OBART09G01500,
OBART09G01610, OBART09G01630, OBART09G01660, OBART09G01840, OBART09G01860, OBART09G01940, OBART09G02010, OBART09G02100, OBART09G02150, OBART09G02160, OBART09G02170, OBART09G02280, OBART09G02290, OBART09G02340, OBART09G02440, OBART09G02580, OBART09G02590, OBART09G02600, OBART09G02610, OBART09G02620, OBART09G02630, OBART09G02650, OBART09G02670, OBART09G02680, OBART09G02690,
OBART09G02750, OBART09G02770, OBART09G02780, OBART09G02830, OBART09G02840, OBART09G02870, OBART09G02880, OBART09G03000, OBART09G03030, OBART09G03040, OBART09G03180, OBART09G03200, OBART09G03260, OBART09G03270, OBART09G03290, OBART09G03310, OBART09G03320, OBART09G03470, OBART09G03510, OBART09G03530, OBART09G03580, OBART09G03620, OBART09G03660, OBART09G03720, OBART09G03750,
OBART09G03760, OBART09G03770, OBART09G03800, OBART09G03810, OBART09G03830, OBART09G03910, OBART09G03920, OBART09G03930, OBART09G03950, OBART09G04100, OBART09G04210, OBART09G04220, OBART09G04260, OBART09G04270, OBART09G04280, OBART09G04310, OBART09G04350, OBART09G04400, OBART09G04410, OBART09G04420, OBART09G04430, OBART09G04440, OBART09G04480, OBART09G04500, OBART09G04510,
OBART09G04690, OBART09G04920, OBART09G04940, OBART09G04950, OBART09G04980, OBART09G04990, OBART09G05150, OBART09G05230, OBART09G05290, OBART09G05310, OBART09G05340, OBART09G05390, OBART09G05400, OBART09G05410, OBART09G05450, OBART09G05470, OBART09G05480, OBART09G05490, OBART09G05500, OBART09G05510, OBART09G05530, OBART09G05550, OBART09G05560, OBART09G05590, OBART09G05620,
OBART09G05650, OBART09G05770, OBART09G05800, OBART09G05820, OBART09G05960, OBART09G05980, OBART09G06000, OBART09G06090, OBART09G06140, OBART09G06150, OBART09G06160, OBART09G06220, OBART09G06240, OBART09G06280, OBART09G06330, OBART09G06440, OBART09G06450, OBART09G06630, OBART09G06650, OBART09G06660, OBART09G06670, OBART09G06690, OBART09G06800, OBART09G06850, OBART09G06940,
OBART09G07000, OBART09G07040, OBART09G07070, OBART09G07110, OBART09G07120, OBART09G07150, OBART09G07190, OBART09G07270, OBART09G07290, OBART09G07310, OBART09G07320, OBART09G07350, OBART09G07390, OBART09G07410, OBART09G07420, OBART09G07450, OBART09G07480, OBART09G07500, OBART09G07520, OBART09G07550, OBART09G07580, OBART09G07600, OBART09G07610, OBART09G07630, OBART09G07680,
OBART09G07690, OBART09G07700, OBART09G07730, OBART09G07760, OBART09G07810, OBART09G07840, OBART09G07880, OBART09G07900, OBART09G07910, OBART09G07970, OBART09G07990, OBART09G08000, OBART09G08030, OBART09G08050, OBART09G08110, OBART09G08120, OBART09G08140, OBART09G08160, OBART09G08180, OBART09G08200, OBART09G08220, OBART09G08230, OBART09G08300, OBART09G08330, OBART09G08340,
OBART09G08360, OBART09G08380, OBART09G08390, OBART09G08410, OBART09G08420, OBART09G08430, OBART09G08450, OBART09G08480, OBART09G08540, OBART09G08590, OBART09G08660, OBART09G08690, OBART09G08700, OBART09G08720, OBART09G08740, OBART09G08770, OBART09G08790, OBART09G08860, OBART09G08900, OBART09G08950, OBART09G08960, OBART09G09000, OBART09G09030, OBART09G09050, OBART09G09070,
OBART09G09110, OBART09G09130, OBART09G09170, OBART09G09190, OBART09G09220, OBART09G09230, OBART09G09260, OBART09G09290, OBART09G09350, OBART09G09380, OBART09G09390, OBART09G09410, OBART09G09420, OBART09G09450, OBART09G09460, OBART09G09470, OBART09G09480, OBART09G09490, OBART09G09500, OBART09G09540, OBART09G09550, OBART09G09560, OBART09G09590, OBART09G09600, OBART09G09650,
OBART09G09670, OBART09G09730, OBART09G09740, OBART09G09790, OBART09G09800, OBART09G09900, OBART09G09940, OBART09G10000, OBART09G10010, OBART09G10020, OBART09G10030, OBART09G10060, OBART09G10070, OBART09G10090, OBART09G10110, OBART09G10120, OBART09G10160, OBART09G10170, OBART09G10190, OBART09G10200, OBART09G10240, OBART09G10260, OBART09G10300, OBART09G10360, OBART09G10370,
OBART09G10420, OBART09G10450, OBART09G10460, OBART09G10490, OBART09G10530, OBART09G10540, OBART09G10550, OBART09G10600, OBART09G10710, OBART09G10720, OBART09G10730, OBART09G10790, OBART09G10880, OBART09G10900, OBART09G10910, OBART09G10950, OBART09G10990, OBART09G11000, OBART09G11040, OBART09G11050, OBART09G11060, OBART09G11160, OBART09G11170, OBART09G11200, OBART09G11220,
OBART09G11230, OBART09G11250, OBART09G11330, OBART09G11380, OBART09G11430, OBART09G11470, OBART09G11480, OBART09G11500, OBART09G11510, OBART09G11530, OBART09G11560, OBART09G11570, OBART09G11590, OBART09G11600, OBART09G11610, OBART09G11630, OBART09G11640, OBART09G11660, OBART09G11670, OBART09G11700, OBART09G11750, OBART09G11830, OBART09G11850, OBART09G11900, OBART09G11920,
OBART09G11960, OBART09G11970, OBART09G11990, OBART09G12020, OBART09G12120, OBART09G12220, OBART09G12230, OBART09G12330, OBART09G12340, OBART09G12460, OBART09G12470, OBART09G12480, OBART09G12500, OBART09G12520, OBART09G12610, OBART09G12620, OBART09G12640, OBART09G12650, OBART09G12670, OBART09G12730, OBART09G12770, OBART09G12790, OBART09G12800, OBART09G12810, OBART09G12830,
OBART09G12900, OBART09G12930, OBART09G13090, OBART09G13100, OBART09G13130, OBART09G13140, OBART09G13190, OBART09G13240, OBART09G13250, OBART09G13260, OBART09G13270, OBART09G13280, OBART09G13350, OBART09G13370, OBART09G13400, OBART09G13410, OBART09G13420, OBART09G13430, OBART09G13480, OBART09G13490, OBART09G13520, OBART09G13530, OBART09G13590, OBART09G13640, OBART09G13690,
OBART09G13700, OBART09G13730, OBART09G13740, OBART09G13790, OBART09G13800, OBART09G13840, OBART09G13860, OBART09G13890, OBART09G13910, OBART09G13930, OBART09G13980, OBART09G14000, OBART09G14010, OBART09G14050, OBART09G14080, OBART09G14110, OBART09G14120, OBART09G14200, OBART09G14220, OBART09G14230, OBART09G14270, OBART09G14290, OBART09G14360, OBART09G14470, OBART09G14490,
OBART09G14530, OBART09G14550, OBART09G14560, OBART09G14570, OBART09G14670, OBART09G14690, OBART09G14700, OBART09G14780, OBART09G14800, OBART09G14810, OBART09G14820, OBART09G14850, OBART09G14870, OBART09G14890, OBART09G14910, OBART09G14960, OBART09G14990, OBART09G15000, OBART09G15040, OBART09G15060, OBART09G15070, OBART09G15080, OBART09G15090, OBART09G15100, OBART09G15120,
OBART09G15140, OBART09G15150, OBART09G15170, OBART09G15210, OBART09G15250, OBART09G15260, OBART09G15310, OBART09G15350, OBART09G15360, OBART09G15370, OBART09G15380, OBART09G15390, OBART09G15400, OBART09G15420, OBART09G15430, OBART09G15440, OBART09G15450, OBART09G15460, OBART09G15470, OBART09G15480, OBART09G15500, OBART09G15590, OBART09G15610, OBART09G15640, OBART09G15650,
OBART09G15660, OBART09G15670, OBART09G15680, OBART09G15730, OBART09G15740, OBART09G15770, OBART09G15810, OBART09G15820, OBART09G15870, OBART09G15930, OBART09G15940, OBART09G15970, OBART09G16000, OBART09G16020, OBART09G16030, OBART09G16040, OBART09G16070, OBART09G16090, OBART09G16120, OBART09G16170, OBART09G16180, OBART09G16220, OBART09G16270, OBART09G16310, OBART09G16360,
OBART09G16370, OBART09G16380, OBART09G16390, OBART09G16440, OBART09G16450, OBART09G16470, OBART09G16500, OBART09G16540, OBART09G16550, OBART09G16630, OBART09G16640, OBART09G16720, OBART09G16740, OBART09G16760, OBART09G16780, OBART09G16800, OBART09G16820, OBART09G16860, OBART09G16930, OBART09G16940, OBART09G16960, OBART09G17000, OBART09G17010, OBART09G17020, OBART09G17030,
OBART09G17060, OBART09G17070, OBART09G17090, OBART09G17100, OBART09G17150, OBART09G17170, OBART09G17210, OBART09G17220, OBART09G17230, OBART09G17250, OBART09G17270, OBART09G17280, OBART09G17290, OBART09G17330, OBART09G17340, OBART09G17350, OBART09G17360, OBART09G17370, OBART09G17390, OBART09G17400, OBART09G17430, OBART09G17440, OBART09G17460, OBART09G17480, OBART09G17500,
OBART09G17510, OBART09G17530, OBART09G17560, OBART09G17610, OBART09G17620, OBART09G17650, OBART09G17680, OBART09G17720, OBART09G17740, OBART09G17750, OBART09G17790, OBART09G17840, OBART09G17930, OBART09G17940, OBART09G17950, OBART09G17960, OBART09G17990, OBART09G18000, OBART09G18010, OBART09G18030, OBART09G18060, OBART09G18080, OBART09G18100, OBART09G18120, OBART09G18130,
OBART09G18160, OBART09G18170, OBART09G18190, OBART09G18230, OBART09G18240, OBART09G18250, OBART09G18260, OBART09G18300, OBART09G18320, OBART09G18360, OBART09G18370, OBART09G18380, OBART09G18390, OBART09G18400, OBART09G18460, OBART09G18490, OBART09G18580, OBART09G18600, OBART09G18640, OBART09G18660, OBART09G18740, OBART09G18770, OBART09G18820, OBART09G18840, OBART09G18860,
OBART09G18870, OBART09G18890, OBART09G18910, OBART09G18920, OBART09G18930, OBART09G18960, OBART09G19000, OBART09G19050, OBART09G19060, OBART09G19110, OBART09G19130, OBART09G19170, OBART09G19190, OBART09G19200, OBART09G19220, OBART09G19250, OBART09G19260, OBART09G19270, OBART09G19340, OBART09G19360, OBART09G19370, OBART09G19380, OBART09G19430, OBART09G19440, OBART09G19450,
OBART09G19500, OBART09G19560, OBART09G19580, OBART09G19600, OBART09G19620, OBART09G19640, OBART09G19690, OBART09G19740, OBART09G19780, OBART09G19790, OBART09G19820, OBART09G19880, OBART09G19960, OBART09G20070, OBART09G20100, OBART09G20110, OBART09G20130, OBART09G20140, OBART09G20150, OBART09G20160, OBART09G20260, OBART09G20300, OBART09G20380, OBART09G20390, OBART09G20560,
OBART10G00030, OBART10G00040, OBART10G00090, OBART10G00180, OBART10G00200, OBART10G00230, OBART10G00250, OBART10G00260, OBART10G00280, OBART10G00370, OBART10G00380, OBART10G00460, OBART10G00470, OBART10G00480, OBART10G00500, OBART10G00540, OBART10G00550, OBART10G00620, OBART10G00630, OBART10G00640, OBART10G00670, OBART10G00680, OBART10G00690, OBART10G00700, OBART10G00770,
OBART10G00820, OBART10G00840, OBART10G00860, OBART10G00980, OBART10G01020, OBART10G01060, OBART10G01080, OBART10G01120, OBART10G01380, OBART10G01620, OBART10G01640, OBART10G01700, OBART10G01740, OBART10G01800, OBART10G01810, OBART10G02010, OBART10G02040, OBART10G02100, OBART10G02110, OBART10G02160, OBART10G02200, OBART10G02240, OBART10G02250, OBART10G02270, OBART10G02330,
OBART10G02350, OBART10G02380, OBART10G02390, OBART10G02400, OBART10G02410, OBART10G02420, OBART10G02440, OBART10G02450, OBART10G02530, OBART10G02540, OBART10G02550, OBART10G02620, OBART10G02630, OBART10G02640, OBART10G02670, OBART10G02680, OBART10G02700, OBART10G02710, OBART10G02740, OBART10G02750, OBART10G02760, OBART10G02810, OBART10G02860, OBART10G02900, OBART10G02910,
OBART10G02940, OBART10G02950, OBART10G03010, OBART10G03050, OBART10G03060, OBART10G03100, OBART10G03120, OBART10G03130, OBART10G03190, OBART10G03200, OBART10G03260, OBART10G03330, OBART10G03360, OBART10G03480, OBART10G03520, OBART10G03540, OBART10G03550, OBART10G03630, OBART10G03700, OBART10G03710, OBART10G03720, OBART10G03740, OBART10G03750, OBART10G03760, OBART10G03770,
OBART10G03780, OBART10G03840, OBART10G03850, OBART10G04070, OBART10G04120, OBART10G04160, OBART10G04180, OBART10G04190, OBART10G04290, OBART10G04350, OBART10G04360, OBART10G04390, OBART10G04410, OBART10G04420, OBART10G04480, OBART10G04500, OBART10G04520, OBART10G04540, OBART10G04600, OBART10G04710, OBART10G04740, OBART10G04750, OBART10G04770, OBART10G04950, OBART10G04990
